# Two-component system - Caproiciproducens lactatisolvens
KEGG pathway clav02020
Organism: Caproiciproducens lactatisolvens (Prokaryotes > Bacteria > Clostridia > Caproiciproducens)
The steps and any description are KEGG's general ones. This genome's genes are matched to them by orthology.
Only part of this genome's gene assignments is listed here.
Class: Environmental Information Processing > Signal transduction

[Genes]
* rpoN (ACRQV7_02530): RNA polymerase sigma-54 factor [K03092]
